Cell cycle - Caulobacter - Martelella mediterranea
KEGG pathway mmed04112
Organism: Martelella mediterranea (Prokaryotes > Bacteria > Alphaproteobacteria > Martelella)
Projected from a reference pathway through KEGG orthologs, so not all of it need apply to this organism.
Class: Cellular Processes > Cell growth and death

[Interactions and regulation (reference wiring, genes placed by orthology)]
Mame_03482 [aspartyl protease family protein] activates podJ_3.
podJ_3 binds pleC_1/Mame_03538 [pleC].
pleC_1/Mame_03538 [pleC] activates Mame_03591 [pleD] by phosphorylation.
pleC_1/Mame_03538 [pleC] inhibits divK by dephosphorylation.
divK inhibits Mame_03358 [cckA].
Mame_03358 [cckA] activates Mame_01441 [chpT] by phosphorylation.
Mame_01441 [chpT] activates ctrA by phosphorylation.
Mame_01441 [chpT] inhibits spo0F by phosphorylation.
ctrA induces expression of divK, ftsQ, ftsZ, ftsA, ftsW, murG, dpnA, Mame_03591 [pleD] and Mame_03498 [rcdA].
ctrA represses expression of podJ_3.
dnaA_1 induces expression of Mame_04288 [gcrA], podJ_3 and dnaC.
Mame_04288 [gcrA] induces expression of ctrA, podJ_3 and pleC_1/Mame_03538 [pleC].
Mame_04288 [gcrA] represses expression of dnaC.
lon_1 inhibits dpnA.
The complex of clpP_1/clpP_2 + clpX inhibits ctrA.
The complex of clpP_1/clpP_2 + clpX inhibits spo0F.

[Genes]
lon_1 (Mame_03046): Lon protease [K01338; EC 3.4.21.53]
clpP_1 (Mame_03048): ATP-dependent Clp protease proteolytic subunit precursor [K01358; EC 3.4.21.92]
clpP_2 (Mame_03807): ATP-dependent Clp protease proteolytic subunit precursor [K01358; EC 3.4.21.92]
dnaA_1 (Mame_00001): Chromosomal replication initiator protein DnaA [K02313]
dnaC (Mame_02660): Replicative DNA helicase [K02314; EC 5.6.2.3]
Mame_03591: response regulator PleD [K02488; EC 2.7.7.65]
murG (Mame_02475): UDP-N-acetylglucosamine--N-acetylmuramyl-(pentapeptide) pyrophosphoryl-undecaprenol N-acetylglucosamine transferase [K02563; EC 2.4.1.227]
ftsZ (Mame_02481): Cell division protein FtsZ [K03531]
clpX (Mame_03047): ATP-dependent Clp protease ATP-binding subunit ClpX [K03544]
ftsW (Mame_02474): Cell division protein FtsW [K03588; EC 2.4.99.28]
ftsQ (Mame_02479): Cell division protein FtsQ [K03589]
ftsA (Mame_02480): Cell division protein FtsA [K03590]
Mame_03482: aspartyl protease family protein [K06985]
pleC_1 (Mame_03477): Non-motile and phage-resistance protein [K07716; EC 2.7.13.3]
Mame_03538: hypothetical protein [K07716; EC 2.7.13.3]
divK (Mame_03592): Polar-differentiation response regulator DivK [K11443]
mmpA (Mame_03175): Metalloprotease MmpA [K11749; EC 3.4.24.-]
dpnA (Mame_03746): Modification methylase DpnIIB [K13581; EC 2.1.1.72]
podJ_3 (Mame_04244): localization factor PodJL [K13582]
Mame_04288: GcrA cell cycle regulator [K13583]
ctrA (Mame_01443): Cell cycle response regulator CtrA [K13584]
Mame_03358: Blue-light-activated protein [K13587; EC 2.7.13.3]
Mame_01441: hypothetical protein [K13588]
spo0F (Mame_00984): Sporulation initiation phosphotransferase F [K13589]
Mame_03498: regulator of CtrA degradation [K13592]
